Organism: Vibrio astriarenae. Proteins placed by automatic annotation (unreviewed entries).

Member: dTDP-4-dehydrorhamnose reductase (EC 1.1.1.133). Genes: GT360_05990 (A0A7Z2T2D6), rfbD (GT360_13590, A0A7Z2T5R0)
  dTDP-beta-L-rhamnose + NADP(+) = dTDP-4-dehydro-beta-L-rhamnose + NADPH + H(+) [RHEA:21796]

Pathway: LPS O-antigen biosynthesis (bacterial outer membrane biogenesis) in Vibrio astriarenae.
